Pathway: Selenocompound metabolism - Thermotoga neapolitana
KEGG pathway tna00450
Organism: Thermotoga neapolitana (Prokaryotes > Bacteria > Thermotogota > Thermotoga)
Derived from the reference map by orthology, which does not show that the pathway is active here.
Class: Metabolism > Metabolism of other amino acids

[Reactions]
- L-Selenocysteine => L-Alanine + Hydrogen selenide. L-Selenocysteine + Reduced acceptor <=> Hydrogen selenide + L-Alanine + Acceptor (R03599, EC 4.4.1.16). Catalysed by cysteine desulfurase / selenocysteine lyase: CTN_1220.
- Selenohomocysteine => L-Selenomethionine. Selenohomocysteine + 5-Methyltetrahydropteroyltri-L-glutamate <=> L-Selenomethionine + Tetrahydropteroyltri-L-glutamate (R09365, EC 2.1.1.13, 2.1.1.14). Catalysed by 5-methyltetrahydrofolate--homocysteine methyltransferase: CTN_0418; 5-methyltetrahydropteroyltriglutamate--homocysteine methyltransferase: CTN_1290.
- L-Selenomethionine => Selenomethionyl-tRNA(Met). ATP + L-Selenomethionine + tRNA(Met) <=> AMP + Diphosphate + Selenomethionyl-tRNA(Met) (R04773, EC 6.1.1.10). Catalysed by methionyl-tRNA synthetase: CTN_1484.
- Selenite => Hydrogen selenide. Hydrogen selenide + 3 NADP+ + 3 H2O <=> Selenite + 3 NADPH + 5 H+ (R03596, EC 1.8.1.9). Catalysed by thioredoxin reductase (NADPH): CTN_1706, CTN_0556.
- Methylselenic acid => Methaneselenol. 2 NADPH + 2 H+ + Methylselenic acid <=> 2 NADP+ + 2 H2O + Methaneselenol (R09372, EC 1.8.1.9). Catalysed by thioredoxin reductase (NADPH): CTN_1706, CTN_0556.
